PEQU_07312 targets (part 3 of 3)
Phalaenopsis equestris, PlantRegMap

Genes with the motif in their promoter, continued:
PEQU_01625, PEQU_23989, PEQU_17203, PEQU_06801, PEQU_24392, PEQU_32963, PEQU_11997, PEQU_13405, PEQU_25336, PEQU_03688, PEQU_23248, PEQU_42158, PEQU_32041, PEQU_10249, PEQU_16276, PEQU_30351, PEQU_36041, PEQU_01112, PEQU_14626, PEQU_38113, PEQU_12241, PEQU_11385, PEQU_07398, PEQU_10601, PEQU_05096,
PEQU_10753, PEQU_08537, PEQU_30569, PEQU_07608, PEQU_03911, PEQU_18027, PEQU_24337, PEQU_03300, PEQU_10097, PEQU_19723, PEQU_20936, PEQU_32287, PEQU_03779, PEQU_15792, PEQU_02907, PEQU_41898, PEQU_30314, PEQU_01106, PEQU_04603, PEQU_35983, PEQU_30716, PEQU_15543, PEQU_28875, PEQU_13983, PEQU_11745,
PEQU_23758, PEQU_04628, PEQU_32889, PEQU_36094, PEQU_34512, PEQU_00964, PEQU_38405, PEQU_08823, PEQU_32210, PEQU_02045, PEQU_04925, PEQU_33999, PEQU_37653, PEQU_02234, PEQU_12581, PEQU_09403, PEQU_01533, PEQU_04483, PEQU_04386, PEQU_09164, PEQU_00841, PEQU_17247, PEQU_10887, PEQU_06846, PEQU_09023,
PEQU_31324, PEQU_19301, PEQU_35772, PEQU_39701, PEQU_01868, PEQU_16527, PEQU_29264, PEQU_31358, PEQU_26147, PEQU_03744, PEQU_04637, PEQU_35930, PEQU_28001, PEQU_16271, PEQU_02108, PEQU_14676, PEQU_15797, PEQU_18401, PEQU_37774, PEQU_37476, PEQU_26517, PEQU_17628, PEQU_07767, PEQU_09354, PEQU_02309,
PEQU_00302, PEQU_14411, PEQU_37376, PEQU_37885, PEQU_01844, PEQU_04068, PEQU_32529, PEQU_11837, PEQU_18967, PEQU_09933, PEQU_31554, PEQU_41055, PEQU_28119, PEQU_04201, PEQU_09244, PEQU_02514, PEQU_29894, PEQU_24247, PEQU_39172, PEQU_38232, PEQU_22462, PEQU_41067, PEQU_25630, PEQU_18431, PEQU_00283,
PEQU_05258, PEQU_36765, PEQU_15602, PEQU_17426, PEQU_14576, PEQU_39934, PEQU_40265, PEQU_06458, PEQU_11926, PEQU_32160, PEQU_32407, PEQU_17146, PEQU_16621, PEQU_23568, PEQU_10637, PEQU_23680, PEQU_08868, PEQU_12517, PEQU_29468, PEQU_38772, PEQU_41007, PEQU_09645, PEQU_19477, PEQU_28844, PEQU_26639,
PEQU_36155, PEQU_04518, PEQU_24387, PEQU_19032, PEQU_00101, PEQU_10431, PEQU_41347, PEQU_08234, PEQU_01990, PEQU_07773, PEQU_02107, PEQU_35414, PEQU_05351, PEQU_10918, PEQU_16540, PEQU_34614, PEQU_13029, PEQU_06687, PEQU_02453, PEQU_08212, PEQU_20785, PEQU_05086, PEQU_26984, PEQU_17401, PEQU_15026,
PEQU_04814, PEQU_00865, PEQU_12042, PEQU_01621, PEQU_05870, PEQU_21699, PEQU_38567, PEQU_32437, PEQU_29862, PEQU_11873, PEQU_12107, PEQU_05746, PEQU_15211, PEQU_09863, PEQU_35546, PEQU_13522, PEQU_13813, PEQU_20063, PEQU_04974, PEQU_02316, PEQU_13761, PEQU_41830, PEQU_22969, PEQU_07747, PEQU_06922,
PEQU_14482, PEQU_34937, PEQU_02869, PEQU_16701, PEQU_22303, PEQU_10738, PEQU_04116, PEQU_32094, PEQU_14737, PEQU_35542, PEQU_18972, PEQU_37753, PEQU_16172, PEQU_15120, PEQU_00110, PEQU_16498, PEQU_07681, PEQU_07366, PEQU_36668, PEQU_11214, PEQU_13161, PEQU_31176, PEQU_26225, PEQU_04937, PEQU_15207,
PEQU_13758, PEQU_21342, PEQU_11564, PEQU_36800, PEQU_05542, PEQU_24585, PEQU_17268, PEQU_40730, PEQU_02419, PEQU_38036, PEQU_19260, PEQU_12770, PEQU_09450, PEQU_24819, PEQU_05279, PEQU_41307, PEQU_17496, PEQU_36449, PEQU_39769, PEQU_06985, PEQU_13249, PEQU_20341, PEQU_07562, PEQU_27946, PEQU_39394,
PEQU_08883, PEQU_27956, PEQU_16501, PEQU_20844, PEQU_21336, PEQU_29534, PEQU_08920, PEQU_03563, PEQU_01320, PEQU_16191, PEQU_01600, PEQU_40453, PEQU_03772, PEQU_26117, PEQU_23957, PEQU_03839, PEQU_42229, PEQU_13838, PEQU_16083, PEQU_27185, PEQU_04012, PEQU_04707, PEQU_27916, PEQU_05780, PEQU_17588,
PEQU_13409, PEQU_07337, PEQU_40706, PEQU_10638, PEQU_09716, PEQU_06457, PEQU_20827, PEQU_41310, PEQU_16241, PEQU_34437, PEQU_07673, PEQU_17470, PEQU_30990, PEQU_31165, PEQU_14321, PEQU_05866, PEQU_00164, PEQU_27099, PEQU_04078, PEQU_12812, PEQU_05417, PEQU_12804, PEQU_08085, PEQU_13073, PEQU_05098,
PEQU_10823, PEQU_33540, PEQU_05688, PEQU_42148, PEQU_00433, PEQU_06750, PEQU_14987, PEQU_07395, PEQU_38599, PEQU_04571, PEQU_38448, PEQU_10543, PEQU_08725, PEQU_39010, PEQU_03031, PEQU_08440, PEQU_27962, PEQU_32700, PEQU_06474, PEQU_14667, PEQU_12655, PEQU_23109, PEQU_14590, PEQU_23743, PEQU_19954,
PEQU_32111, PEQU_41059, PEQU_38581, PEQU_20395, PEQU_17487, PEQU_21756, PEQU_04349, PEQU_02448, PEQU_41192, PEQU_41572, PEQU_29888, PEQU_12056, PEQU_39936, PEQU_31351, PEQU_35280, PEQU_23861, PEQU_03099, PEQU_28058, PEQU_05541, PEQU_26998, PEQU_11445, PEQU_15304, PEQU_41670, PEQU_16679, PEQU_01204,
PEQU_18391, PEQU_26952, PEQU_35822, PEQU_19113, PEQU_00923, PEQU_33548, PEQU_10155, PEQU_30756, PEQU_41639, PEQU_06454, PEQU_21256, PEQU_06033, PEQU_23670, PEQU_27989, PEQU_06512, PEQU_28750, PEQU_21397, PEQU_16593, PEQU_07051, PEQU_16347, PEQU_19412, PEQU_31972, PEQU_12290, PEQU_34017, PEQU_06531,
PEQU_41874, PEQU_02648, PEQU_37706, PEQU_01040, PEQU_40312, PEQU_30848, PEQU_36040, PEQU_15252, PEQU_01118, PEQU_22735, PEQU_19668, PEQU_14054, PEQU_41990, PEQU_22025, PEQU_05012, PEQU_33149, PEQU_30967, PEQU_08483, PEQU_20408, PEQU_01563, PEQU_18240, PEQU_18124, PEQU_16171, PEQU_00752, PEQU_15204,
PEQU_16035, PEQU_30424, PEQU_17641, PEQU_13851, PEQU_15496, PEQU_39068, PEQU_04657, PEQU_28079, PEQU_11793, PEQU_09526, PEQU_39964, PEQU_41409, PEQU_32352, PEQU_28150, PEQU_13294, PEQU_39840, PEQU_14188, PEQU_04545, PEQU_35098, PEQU_22552, PEQU_20946, PEQU_09390, PEQU_20418, PEQU_07081, PEQU_15875,
PEQU_19613, PEQU_06086, PEQU_03197, PEQU_18315, PEQU_41273, PEQU_33860, PEQU_26179, PEQU_00112, PEQU_06935, PEQU_30792, PEQU_12128, PEQU_38486, PEQU_25174, PEQU_14882, PEQU_00906, PEQU_18360, PEQU_05678, PEQU_13936, PEQU_01824, PEQU_28371, PEQU_39073, PEQU_34729, PEQU_04042, PEQU_06577, PEQU_31814,
PEQU_16729, PEQU_12509, PEQU_05628, PEQU_31762, PEQU_16577, PEQU_12829, PEQU_21933, PEQU_01092, PEQU_07972, PEQU_09038, PEQU_34019, PEQU_41809, PEQU_15668, PEQU_21810, PEQU_41326, PEQU_07988, PEQU_04212, PEQU_20923, PEQU_12057, PEQU_37790, PEQU_35278, PEQU_10630, PEQU_38388, PEQU_32504, PEQU_25945,
PEQU_10717, PEQU_38404, PEQU_02308, PEQU_13523, PEQU_41625, PEQU_28956, PEQU_08972, PEQU_11225, PEQU_33995, PEQU_36862, PEQU_39221, PEQU_28900, PEQU_03419, PEQU_01507, PEQU_12950, PEQU_05068, PEQU_06420, PEQU_15772, PEQU_08675, PEQU_00029, PEQU_22662, PEQU_01011, PEQU_34567, PEQU_03343, PEQU_01843,
PEQU_36891, PEQU_11651, PEQU_29313, PEQU_01719, PEQU_03413, PEQU_19585, PEQU_27964, PEQU_31990, PEQU_34373, PEQU_03980, PEQU_31526, PEQU_16335, PEQU_07516, PEQU_18228, PEQU_23618, PEQU_01360, PEQU_01721, PEQU_20104, PEQU_28019, PEQU_19263, PEQU_20363, PEQU_18752, PEQU_07743, PEQU_35595, PEQU_10604,
PEQU_31613, PEQU_25542, PEQU_00947, PEQU_20641, PEQU_41337, PEQU_14865, PEQU_14923, PEQU_21191, PEQU_09117, PEQU_02140, PEQU_34109, PEQU_30599, PEQU_08720, PEQU_29540, PEQU_17535, PEQU_01900, PEQU_15906, PEQU_20201, PEQU_26659, PEQU_21192, PEQU_06470, PEQU_07334, PEQU_17329, PEQU_06073, PEQU_30955,
PEQU_00028, PEQU_17864, PEQU_16720, PEQU_40619, PEQU_23587, PEQU_03929, PEQU_15193, PEQU_32040, PEQU_06667, PEQU_38396, PEQU_10260, PEQU_18392, PEQU_08365, PEQU_33532, PEQU_09447, PEQU_02058, PEQU_03784, PEQU_07571, PEQU_07433, PEQU_00352, PEQU_04586, PEQU_02751, PEQU_13901, PEQU_13891, PEQU_00875,
PEQU_11483, PEQU_07408, PEQU_07792, PEQU_41781, PEQU_29484, PEQU_26250, PEQU_07550, PEQU_29279, PEQU_23080, PEQU_07171, PEQU_39100, PEQU_24263, PEQU_21482, PEQU_06396, PEQU_14911, PEQU_18893, PEQU_13235, PEQU_30046, PEQU_14109, PEQU_41793, PEQU_23362, PEQU_06221, PEQU_10729, PEQU_11108, PEQU_33799,
PEQU_12677, PEQU_16061, PEQU_07712, PEQU_01323, PEQU_17165, PEQU_28207, PEQU_14510, PEQU_00557, PEQU_39920, PEQU_00767, PEQU_15156, PEQU_07174, PEQU_19775, PEQU_15805, PEQU_00782, PEQU_10341, PEQU_21828, PEQU_02667, PEQU_27453, PEQU_05839, PEQU_00735, PEQU_33933, PEQU_01312, PEQU_21551, PEQU_11462,
PEQU_06616, PEQU_11271, PEQU_24375, PEQU_15191, PEQU_39739, PEQU_23305, PEQU_32514, PEQU_19761, PEQU_01809, PEQU_12073, PEQU_25613, PEQU_00858, PEQU_04087, PEQU_11354, PEQU_14212, PEQU_23342, PEQU_07980, PEQU_23249, PEQU_30238, PEQU_38317, PEQU_34301, PEQU_22994, PEQU_08592, PEQU_12625, PEQU_31513,
PEQU_04326, PEQU_28658, PEQU_14712, PEQU_26527, PEQU_05892, PEQU_07733, PEQU_12582, PEQU_14251, PEQU_35407, PEQU_25789, PEQU_08375, PEQU_41576, PEQU_14530, PEQU_12705, PEQU_39216, PEQU_11806, PEQU_06592, PEQU_28017, PEQU_16148, PEQU_15315, PEQU_37409, PEQU_17800, PEQU_41212, PEQU_01150, PEQU_27447,
PEQU_36722, PEQU_21916, PEQU_21287, PEQU_05590, PEQU_14455, PEQU_20449, PEQU_30294, PEQU_01410, PEQU_17748, PEQU_14956, PEQU_04278, PEQU_32615, PEQU_09210, PEQU_16286, PEQU_02004, PEQU_06642, PEQU_42223, PEQU_20477, PEQU_06435, PEQU_22409, PEQU_39338, PEQU_39878, PEQU_23030, PEQU_12752, PEQU_08818,
PEQU_20128, PEQU_21442, PEQU_01568, PEQU_41250, PEQU_05675, PEQU_12228, PEQU_39607, PEQU_06350, PEQU_36072, PEQU_05439, PEQU_01700, PEQU_00373, PEQU_31382, PEQU_19368, PEQU_05143, PEQU_23721, PEQU_10165, PEQU_15159, PEQU_41731, PEQU_33543, PEQU_00263, PEQU_14629, PEQU_32769, PEQU_41441, PEQU_24880,
PEQU_00379, PEQU_04987, PEQU_28902, PEQU_34012, PEQU_18040, PEQU_19450, PEQU_14943, PEQU_12986, PEQU_32859, PEQU_33020, PEQU_14844, PEQU_22769, PEQU_12793, PEQU_07121, PEQU_11680, PEQU_04270, PEQU_15747, PEQU_27578, PEQU_15350, PEQU_00942, PEQU_08429, PEQU_12381, PEQU_05967, PEQU_08427, PEQU_03577,
PEQU_05672, PEQU_12702, PEQU_34159, PEQU_19304, PEQU_36803, PEQU_29667, PEQU_14980, PEQU_08887, PEQU_09288, PEQU_12956, PEQU_15170, PEQU_04756, PEQU_08207, PEQU_39147, PEQU_00075, PEQU_34173, PEQU_02136, PEQU_04065, PEQU_09750, PEQU_41509, PEQU_15513, PEQU_04715, PEQU_04122, PEQU_11796, PEQU_21073,
PEQU_28372, PEQU_06403, PEQU_09122, PEQU_13654, PEQU_17767, PEQU_23756, PEQU_14403, PEQU_13093, PEQU_09282, PEQU_36582, PEQU_28429, PEQU_09504, PEQU_33633, PEQU_41376, PEQU_15103, PEQU_18889, PEQU_28759, PEQU_30364, PEQU_21380, PEQU_19645, PEQU_41297, PEQU_22897, PEQU_22583, PEQU_13765, PEQU_31197,
PEQU_12338, PEQU_13367, PEQU_41570, PEQU_39344, PEQU_26038, PEQU_02212, PEQU_03904, PEQU_04906, PEQU_07313, PEQU_05062, PEQU_16079, PEQU_40818, PEQU_02863, PEQU_35281, PEQU_17122, PEQU_23763, PEQU_15535, PEQU_04769, PEQU_04513, PEQU_10469, PEQU_17279, PEQU_12638, PEQU_19141, PEQU_07670, PEQU_13360,
PEQU_04213, PEQU_03582, PEQU_28118, PEQU_19156, PEQU_38108, PEQU_36890, PEQU_18008, PEQU_13289, PEQU_34006, PEQU_17584, PEQU_06409, PEQU_14552, PEQU_34212, PEQU_05238, PEQU_14997, PEQU_14561, PEQU_15939, PEQU_02458, PEQU_21805, PEQU_02426, PEQU_41189, PEQU_18819, PEQU_15242, PEQU_12586, PEQU_08318,
PEQU_09487, PEQU_13452, PEQU_20818, PEQU_17637, PEQU_02790, PEQU_19750, PEQU_31712, PEQU_11530, PEQU_35215, PEQU_13320, PEQU_21425, PEQU_08408, PEQU_02095, PEQU_26172, PEQU_25124, PEQU_02310, PEQU_04103, PEQU_26380, PEQU_06429, PEQU_20376, PEQU_25619, PEQU_04630, PEQU_09794, PEQU_09295, PEQU_21891,
PEQU_17634, PEQU_23331, PEQU_06277, PEQU_32977, PEQU_12640, PEQU_36005, PEQU_21809, PEQU_35761, PEQU_07020, PEQU_39723, PEQU_39860, PEQU_26993, PEQU_33556, PEQU_06418, PEQU_08679, PEQU_24186, PEQU_41910, PEQU_00416, PEQU_37330, PEQU_11477, PEQU_31394, PEQU_06590, PEQU_35507, PEQU_09322, PEQU_25177,
PEQU_32788, PEQU_06329, PEQU_09084, PEQU_17145, PEQU_36733, PEQU_23162, PEQU_38353, PEQU_22439, PEQU_00331, PEQU_41818, PEQU_22780, PEQU_05648, PEQU_28699, PEQU_07448, PEQU_12648, PEQU_05090, PEQU_19058, PEQU_16303, PEQU_17273, PEQU_02820, PEQU_33986, PEQU_07536, PEQU_02540, PEQU_32633, PEQU_31976,
PEQU_14254, PEQU_08767, PEQU_03312, PEQU_20639, PEQU_08608, PEQU_31780, PEQU_06054, PEQU_06817, PEQU_06946, PEQU_15601, PEQU_01275, PEQU_31425, PEQU_42225, PEQU_24321, PEQU_19471, PEQU_07894, PEQU_02865, PEQU_15697, PEQU_12817, PEQU_04534, PEQU_11654, PEQU_36197, PEQU_16213, PEQU_06157, PEQU_18798,
PEQU_30414, PEQU_34035, PEQU_20656, PEQU_02958, PEQU_07293, PEQU_04136, PEQU_21875, PEQU_26995, PEQU_00208, PEQU_18659, PEQU_17365, PEQU_00783, PEQU_01877, PEQU_30465, PEQU_23668, PEQU_25847, PEQU_19736, PEQU_06617, PEQU_16333, PEQU_12832, PEQU_01669, PEQU_13040, PEQU_05208, PEQU_32680, PEQU_20342,
PEQU_19501, PEQU_35005, PEQU_38955, PEQU_28411, PEQU_31323, PEQU_12686, PEQU_12623, PEQU_36562, PEQU_38138, PEQU_19673, PEQU_21281, PEQU_12980, PEQU_29993, PEQU_39534, PEQU_08600, PEQU_09614, PEQU_15790, PEQU_14273, PEQU_26614, PEQU_15571, PEQU_05713, PEQU_11120, PEQU_00502, PEQU_22826, PEQU_23689,
PEQU_11309, PEQU_14912, PEQU_09044, PEQU_03689, PEQU_02840, PEQU_35563, PEQU_39303, PEQU_07716, PEQU_15804, PEQU_10742, PEQU_03035, PEQU_10929, PEQU_02151, PEQU_08431, PEQU_06132, PEQU_09616, PEQU_27037, PEQU_28301, PEQU_25942, PEQU_00680, PEQU_24589, PEQU_22693, PEQU_18910, PEQU_00004, PEQU_16047,
PEQU_05551, PEQU_14889, PEQU_11578, PEQU_31403, PEQU_15081, PEQU_34853, PEQU_11355, PEQU_11042, PEQU_32855, PEQU_03020, PEQU_02636, PEQU_15358, PEQU_16234, PEQU_40778, PEQU_18759, PEQU_06536, PEQU_40864, PEQU_03914, PEQU_07877, PEQU_01718, PEQU_36280, PEQU_05658, PEQU_38671, PEQU_09361, PEQU_40424,
PEQU_17322, PEQU_12102, PEQU_15374, PEQU_33317, PEQU_29915, PEQU_12458, PEQU_19638, PEQU_24031, PEQU_40593, PEQU_22035, PEQU_01951, PEQU_08011, PEQU_04942, PEQU_38950, PEQU_29392, PEQU_26776, PEQU_00991, PEQU_05515, PEQU_00892, PEQU_19649, PEQU_07598, PEQU_20512, PEQU_00166, PEQU_13340, PEQU_18154,
PEQU_20349, PEQU_30304, PEQU_13466, PEQU_28946, PEQU_16437, PEQU_11699, PEQU_10300, PEQU_06078, PEQU_17627, PEQU_41247, PEQU_30702, PEQU_19493, PEQU_06731, PEQU_05794, PEQU_02972, PEQU_20843, PEQU_04522, PEQU_15356, PEQU_38900, PEQU_06950, PEQU_05415, PEQU_08313, PEQU_08288, PEQU_29047, PEQU_05224,
PEQU_03121, PEQU_27105, PEQU_17585, PEQU_39698, PEQU_14884, PEQU_09356, PEQU_05946, PEQU_04562, PEQU_16229, PEQU_24181, PEQU_37644, PEQU_18239, PEQU_17622, PEQU_39693, PEQU_34721, PEQU_36288, PEQU_17546, PEQU_10081, PEQU_41915, PEQU_41453, PEQU_22029, PEQU_07816, PEQU_26235, PEQU_13480, PEQU_14520,
PEQU_36573, PEQU_28304, PEQU_09605, PEQU_31367, PEQU_14091, PEQU_25905, PEQU_18504, PEQU_13080, PEQU_03616, PEQU_00594, PEQU_16705, PEQU_23825, PEQU_19440, PEQU_14814, PEQU_35925, PEQU_08290, PEQU_20720, PEQU_11744, PEQU_04134, PEQU_11990, PEQU_21288, PEQU_08320, PEQU_05758, PEQU_42169, PEQU_31345,
PEQU_12064, PEQU_00039, PEQU_15419, PEQU_16217, PEQU_14332, PEQU_20359, PEQU_27286, PEQU_21118, PEQU_36764, PEQU_05772, PEQU_27206, PEQU_29321, PEQU_00587, PEQU_06911, PEQU_40713, PEQU_07466, PEQU_18366, PEQU_29785, PEQU_15506, PEQU_16642, PEQU_13575, PEQU_37506, PEQU_04118, PEQU_01772, PEQU_32749,
PEQU_08596, PEQU_30033, PEQU_10927, PEQU_11538, PEQU_02812, PEQU_24639, PEQU_06394, PEQU_05676, PEQU_14359, PEQU_00154, PEQU_09090, PEQU_37951, PEQU_17475, PEQU_02358, PEQU_07643, PEQU_38249, PEQU_11448, PEQU_09433, PEQU_08988, PEQU_03402, PEQU_10989, PEQU_04159, PEQU_10302, PEQU_30629, PEQU_08059,
PEQU_11454, PEQU_34484, PEQU_06183, PEQU_41797, PEQU_07371, PEQU_12311, PEQU_06910, PEQU_14536, PEQU_11716, PEQU_23146, PEQU_12384, PEQU_40931, PEQU_08406, PEQU_13401, PEQU_25143, PEQU_02267, PEQU_08512, PEQU_37387, PEQU_08032, PEQU_19708, PEQU_16396, PEQU_08644, PEQU_03117, PEQU_20490, PEQU_00985,
PEQU_06150, PEQU_29913, PEQU_41314, PEQU_22072, PEQU_02647, PEQU_12805, PEQU_39596, PEQU_23798, PEQU_02577, PEQU_25843, PEQU_13725, PEQU_04799, PEQU_15681, PEQU_12866, PEQU_31967, PEQU_24260, PEQU_07613, PEQU_10293, PEQU_07054, PEQU_41987, PEQU_00569, PEQU_24812, PEQU_21184, PEQU_38974, PEQU_01777,
PEQU_14015, PEQU_30005, PEQU_38440, PEQU_01126, PEQU_09482, PEQU_36306, PEQU_09783, PEQU_31952, PEQU_01070, PEQU_38929, PEQU_40956, PEQU_36794, PEQU_25641, PEQU_14367, PEQU_05829, PEQU_28899, PEQU_04385, PEQU_11555, PEQU_14279, PEQU_25673, PEQU_40153, PEQU_27088, PEQU_04939, PEQU_24566, PEQU_04149,
PEQU_07515, PEQU_06072, PEQU_11828, PEQU_09274, PEQU_30466, PEQU_12085, PEQU_31375, PEQU_15973, PEQU_00501, PEQU_17499, PEQU_34060, PEQU_00855, PEQU_02539, PEQU_01532, PEQU_25533, PEQU_19945, PEQU_38248, PEQU_29339, PEQU_32371, PEQU_11802, PEQU_09926, PEQU_15186, PEQU_15277, PEQU_42246, PEQU_36202,
PEQU_24705, PEQU_31690, PEQU_09399, PEQU_02544, PEQU_07803, PEQU_05785, PEQU_39240, PEQU_28773, PEQU_07175, PEQU_21903, PEQU_29248, PEQU_30371, PEQU_25055, PEQU_09588, PEQU_04223, PEQU_14405, PEQU_12754, PEQU_15347, PEQU_20735, PEQU_39024, PEQU_25052, PEQU_41172, PEQU_15403, PEQU_18415, PEQU_35564,
PEQU_13429, PEQU_29257, PEQU_33212, PEQU_00323, PEQU_37181, PEQU_03594, PEQU_41854, PEQU_31329, PEQU_04109, PEQU_36388, PEQU_34921, PEQU_25733, PEQU_16563, PEQU_41998, PEQU_04395, PEQU_00249, PEQU_09051, PEQU_28913, PEQU_07549, PEQU_16197, PEQU_06288, PEQU_05568, PEQU_17403, PEQU_02264, PEQU_40784,
PEQU_04351, PEQU_10950, PEQU_14903, PEQU_13679, PEQU_09104, PEQU_13849, PEQU_22884, PEQU_12469, PEQU_12226, PEQU_05825, PEQU_29855, PEQU_12152, PEQU_31644, PEQU_41213, PEQU_21085, PEQU_42172, PEQU_01602, PEQU_07660, PEQU_15108, PEQU_08170, PEQU_07306, PEQU_31940, PEQU_27126, PEQU_03684, PEQU_10595,
PEQU_34645, PEQU_05897, PEQU_17116, PEQU_39272, PEQU_18189, PEQU_09149, PEQU_15879, PEQU_11563, PEQU_01514, PEQU_21039, PEQU_25539, PEQU_03874, PEQU_10992, PEQU_19076, PEQU_42108, PEQU_09196, PEQU_16938, PEQU_26395, PEQU_03882, PEQU_26194, PEQU_19824, PEQU_19332, PEQU_35126, PEQU_07806, PEQU_39751,
PEQU_23590, PEQU_01038, PEQU_04684, PEQU_05689, PEQU_32783, PEQU_39789, PEQU_11112, PEQU_03348, PEQU_28011, PEQU_18781, PEQU_40932, PEQU_32249, PEQU_19646, PEQU_06548, PEQU_12650, PEQU_02786, PEQU_05750, PEQU_01003, PEQU_26135, PEQU_32871, PEQU_23597, PEQU_29609, PEQU_25266, PEQU_04733, PEQU_11662,
PEQU_08785, PEQU_28005, PEQU_14328, PEQU_12810, PEQU_09689, PEQU_23711, PEQU_13151, PEQU_11292, PEQU_21694, PEQU_22473, PEQU_22542, PEQU_11226, PEQU_23952, PEQU_06284, PEQU_30614, PEQU_03481, PEQU_17843, PEQU_30882, PEQU_03807, PEQU_21519, PEQU_25988, PEQU_00038, PEQU_19185, PEQU_09337, PEQU_19840,
PEQU_11064, PEQU_31901, PEQU_05879, PEQU_11452, PEQU_08105, PEQU_12507, PEQU_05646, PEQU_11967, PEQU_05871, PEQU_03584, PEQU_41580, PEQU_19291, PEQU_00221, PEQU_17989, PEQU_30855, PEQU_16022, PEQU_39928, PEQU_10971, PEQU_39979, PEQU_13310, PEQU_26113, PEQU_40616, PEQU_23654, PEQU_17894, PEQU_18905,
PEQU_25793, PEQU_18929, PEQU_36359, PEQU_32506, PEQU_01391, PEQU_21082, PEQU_31487, PEQU_18381, PEQU_07596, PEQU_22088, PEQU_21076, PEQU_34789, PEQU_01338, PEQU_09060, PEQU_10269, PEQU_21426, PEQU_00412, PEQU_25338, PEQU_34919, PEQU_10697, PEQU_06378, PEQU_01352, PEQU_31145, PEQU_35146, PEQU_10137,
PEQU_23985, PEQU_39778, PEQU_17140, PEQU_08850, PEQU_12330, PEQU_17170, PEQU_12695, PEQU_10995, PEQU_31096, PEQU_28293, PEQU_08801, PEQU_15094, PEQU_22106, PEQU_00008, PEQU_05584, PEQU_09020, PEQU_34878, PEQU_08323, PEQU_24338, PEQU_13243, PEQU_05932, PEQU_39626, PEQU_27135, PEQU_08756, PEQU_25469,
PEQU_03694, PEQU_39520, PEQU_16202, PEQU_02578, PEQU_37269, PEQU_13078, PEQU_21867, PEQU_09548, PEQU_15342, PEQU_09240, PEQU_13288, PEQU_24220, PEQU_00786, PEQU_12983, PEQU_16988, PEQU_01913, PEQU_03901, PEQU_23686, PEQU_39886, PEQU_07222, PEQU_38743, PEQU_34667, PEQU_32465, PEQU_32289, PEQU_25323,
PEQU_09027, PEQU_06424, PEQU_11184, PEQU_11493, PEQU_30018, PEQU_12940, PEQU_14465, PEQU_29653, PEQU_11531, PEQU_09491, PEQU_13446, PEQU_12051, PEQU_34623, PEQU_11284, PEQU_10866, PEQU_03192, PEQU_38043, PEQU_12984, PEQU_11812, PEQU_21857, PEQU_33685, PEQU_02841, PEQU_06130, PEQU_03103, PEQU_10200,
PEQU_35699, PEQU_20883, PEQU_13220, PEQU_30819, PEQU_05681, PEQU_06066, PEQU_41581, PEQU_20281, PEQU_11363, PEQU_01756, PEQU_39559, PEQU_19871, PEQU_41696, PEQU_33118, PEQU_05899, PEQU_23633, PEQU_31516, PEQU_13227, PEQU_03736, PEQU_07203, PEQU_00343, PEQU_18330, PEQU_40950, PEQU_03719, PEQU_06487,
PEQU_39062, PEQU_28213, PEQU_31523, PEQU_29030, PEQU_34529, PEQU_01996, PEQU_06557, PEQU_36609, PEQU_17063, PEQU_12880, PEQU_04460, PEQU_38507, PEQU_32750, PEQU_00889, PEQU_13507, PEQU_37338, PEQU_27014, PEQU_24038, PEQU_15034, PEQU_28707, PEQU_16173, PEQU_07695, PEQU_36713, PEQU_35200, PEQU_39063,
PEQU_32761, PEQU_28224, PEQU_04382, PEQU_28994, PEQU_09519, PEQU_12232, PEQU_06500, PEQU_10190, PEQU_09325, PEQU_32227, PEQU_33381, PEQU_00825, PEQU_12427, PEQU_21507, PEQU_00736, PEQU_05869, PEQU_42211, PEQU_07079, PEQU_24261, PEQU_21470, PEQU_01511, PEQU_20886, PEQU_37366, PEQU_29761, PEQU_04528,
PEQU_10874, PEQU_30090, PEQU_16240, PEQU_08680, PEQU_39037, PEQU_08072, PEQU_16939, PEQU_33316, PEQU_06622, PEQU_13888, PEQU_20864, PEQU_23635, PEQU_06319, PEQU_16438, PEQU_38698, PEQU_05022, PEQU_06632, PEQU_33400, PEQU_11199, PEQU_06415, PEQU_10986, PEQU_15559, PEQU_16066, PEQU_40537, PEQU_03699,
PEQU_00259, PEQU_10371, PEQU_19000, PEQU_40840, PEQU_21495, PEQU_01385, PEQU_26133, PEQU_03560, PEQU_35933, PEQU_00264, PEQU_05134, PEQU_21427, PEQU_12174, PEQU_13277, PEQU_28209, PEQU_24044, PEQU_00232, PEQU_11786, PEQU_13339, PEQU_16414, PEQU_07399, PEQU_11835, PEQU_23042, PEQU_30596, PEQU_14755,
PEQU_10132, PEQU_29717, PEQU_03884, PEQU_01617, PEQU_19393, PEQU_40444, PEQU_21050, PEQU_00195, PEQU_18317, PEQU_09600, PEQU_18664, PEQU_11035, PEQU_39120, PEQU_28337, PEQU_00904, PEQU_41860, PEQU_38333, PEQU_17520, PEQU_23575, PEQU_01051, PEQU_02055, PEQU_22948, PEQU_18501, PEQU_34583, PEQU_26524,
PEQU_35770, PEQU_13413, PEQU_03834, PEQU_06913, PEQU_23226, PEQU_32837, PEQU_08129, PEQU_21412, PEQU_40780, PEQU_22085, PEQU_33205, PEQU_00577, PEQU_26160, PEQU_20333, PEQU_33858, PEQU_40902, PEQU_10162, PEQU_18396, PEQU_18076, PEQU_08489, PEQU_05742, PEQU_10050, PEQU_11183, PEQU_33923, PEQU_38588,
PEQU_18081, PEQU_02077, PEQU_13017, PEQU_39991, PEQU_10127, PEQU_15367, PEQU_40374, PEQU_30030, PEQU_29488, PEQU_05444, PEQU_08724, PEQU_12031, PEQU_17136, PEQU_15072, PEQU_41097, PEQU_14631, PEQU_10779, PEQU_09194, PEQU_10713, PEQU_23286, PEQU_04930, PEQU_11788, PEQU_08781, PEQU_22192, PEQU_01279,
PEQU_15835, PEQU_29642, PEQU_10443, PEQU_19717, PEQU_23418, PEQU_18292, PEQU_04367, PEQU_29873, PEQU_10611, PEQU_13768, PEQU_27976, PEQU_37292, PEQU_41041, PEQU_14392, PEQU_14845, PEQU_34735, PEQU_12657, PEQU_15798, PEQU_40552, PEQU_28331, PEQU_21459, PEQU_32177, PEQU_02535, PEQU_40855, PEQU_40263,
PEQU_35378, PEQU_14642, PEQU_07762, PEQU_32013, PEQU_15029, PEQU_01908, PEQU_00616, PEQU_15605, PEQU_21038, PEQU_32803, PEQU_00444, PEQU_24470, PEQU_04735, PEQU_17295, PEQU_16602, PEQU_36490, PEQU_12478, PEQU_19459, PEQU_15623, PEQU_00523, PEQU_24676, PEQU_42049, PEQU_28771, PEQU_08631, PEQU_01009,
PEQU_07447, PEQU_06775, PEQU_41968, PEQU_28135, PEQU_20630, PEQU_07335, PEQU_17977, PEQU_38906, PEQU_14650, PEQU_08535, PEQU_38665, PEQU_37541, PEQU_19618, PEQU_03542, PEQU_05824, PEQU_03362, PEQU_34666, PEQU_07364, PEQU_41791, PEQU_00965, PEQU_15753, PEQU_35114, PEQU_17026, PEQU_24834, PEQU_02776,
PEQU_12994, PEQU_08838, PEQU_01018, PEQU_38946, PEQU_12362, PEQU_14454, PEQU_42003, PEQU_18592, PEQU_16170, PEQU_42151, PEQU_14417, PEQU_28820, PEQU_20360, PEQU_17567, PEQU_14507, PEQU_06768, PEQU_06634, PEQU_38579, PEQU_28829, PEQU_22381, PEQU_31737, PEQU_06000, PEQU_12576, PEQU_11223, PEQU_38482,
PEQU_23321, PEQU_16567, PEQU_06598, PEQU_03451, PEQU_30672, PEQU_03186, PEQU_40426, PEQU_18314, PEQU_12977, PEQU_38235, PEQU_26487, PEQU_24048, PEQU_17855, PEQU_05983, PEQU_11710, PEQU_03127, PEQU_06859, PEQU_31817, PEQU_02005, PEQU_36905, PEQU_19422, PEQU_04584, PEQU_41565, PEQU_26795, PEQU_30368,
PEQU_10044, PEQU_10632, PEQU_19146, PEQU_04418, PEQU_03183, PEQU_10115, PEQU_08642, PEQU_40782, PEQU_42005, PEQU_11625
